A KEGG organism pathway
Organism: Campylobacter helveticus (Prokaryotes > Bacteria > Campylobacterota > Campylobacter)
The steps and any description are KEGG's general ones. This genome's genes are matched to them by orthology.

Reaction sequence 1:
(1) D-Fructose 6-phosphate + D-Glyceraldehyde 3-phosphate <=> D-Erythrose 4-phosphate + D-Xylulose 5-phosphate (R01067, EC 2.2.1.1). Catalysed by transketolase: tkt (CHELV3228_0286).
(2) D-Erythrose 4-phosphate + D-Fructose 6-phosphate <=> Sedoheptulose 7-phosphate + D-Glyceraldehyde 3-phosphate. Sedoheptulose 7-phosphate + D-Glyceraldehyde 3-phosphate <=> D-Erythrose 4-phosphate + D-Fructose 6-phosphate (R08575, EC 2.2.1.2). Catalysed by transaldolase: tal (CHELV3228_1392).
(3) Sedoheptulose 7-phosphate + D-Glyceraldehyde 3-phosphate <=> D-Ribose 5-phosphate + D-Xylulose 5-phosphate (R01641, EC 2.2.1.1). Catalysed by transketolase: tkt.
(4) D-Xylulose 5-phosphate <=> D-Ribulose 5-phosphate. D-Ribulose 5-phosphate <=> D-Xylulose 5-phosphate (R01529, EC 5.1.3.1). Catalysed by ribulose-phosphate 3-epimerase: rpe (CHELV3228_0845).
(5) D-Ribulose 5-phosphate <=> D-Ribose 5-phosphate. D-Ribose 5-phosphate <=> D-Ribulose 5-phosphate (R01056, EC 5.3.1.6). Catalysed by ribose 5-phosphate isomerase B: rpiB (CHELV3228_1249).

Reaction sequence 2 (genes listed for only part of it):
(1) beta-D-Glucose 6-phosphate => D-Glucono-1,5-lactone 6-phosphate. Reaction R02736 or R10907. No gene is listed for this step.
(2) D-Glucono-1,5-lactone 6-phosphate => 6-Phospho-D-gluconate. Reaction R02035. No gene is listed for this step.
(3) 6-Phospho-D-gluconate => D-Ribulose 5-phosphate. Reaction R01528 or R10221. No gene is listed for this step.
(4) D-Ribulose 5-phosphate <=> D-Xylulose 5-phosphate. Reaction R01529 (rpe), as in step 4 of reaction sequence 1.
(5) From the product of step 3: D-Ribulose 5-phosphate <=> D-Ribose 5-phosphate. Reaction R01056 (rpiB), as in step 5 of reaction sequence 1.
(6) D-Ribose 5-phosphate + D-Xylulose 5-phosphate <=> Sedoheptulose 7-phosphate + D-Glyceraldehyde 3-phosphate. Reaction R01641 (tkt), as in step 3 of reaction sequence 1.
(7) Sedoheptulose 7-phosphate + D-Glyceraldehyde 3-phosphate <=> D-Erythrose 4-phosphate + D-Fructose 6-phosphate. Reaction R08575 (tal), as in step 2 of reaction sequence 1.
(8) D-Erythrose 4-phosphate + D-Xylulose 5-phosphate <=> D-Fructose 6-phosphate + D-Glyceraldehyde 3-phosphate. Reaction R01067 (tkt), as in step 1 of reaction sequence 1.
(9) D-Fructose 6-phosphate <=> alpha-D-Glucose 6-phosphate. alpha-D-Glucose 6-phosphate <=> D-Fructose 6-phosphate (R13199, EC 5.3.1.9). Catalysed by glucose-6-phosphate isomerase: pgi (CHELV3228_1818).
(10) alpha-D-Glucose 6-phosphate <=> beta-D-Glucose 6-phosphate (R02739, EC 5.3.1.9). Catalysed by glucose-6-phosphate isomerase: pgi.

Further reactions:
- D-Fructose 1,6-bisphosphate <=> D-Glyceraldehyde 3-phosphate. D-Fructose 1,6-bisphosphate <=> Glycerone phosphate + D-Glyceraldehyde 3-phosphate (R01068, EC 4.1.2.13). Catalysed by fructose-bisphosphate aldolase, class II: fbaA (CHELV3228_1579).
- D-Ribose 5-phosphate <=> 5-Phospho-alpha-D-ribose 1-diphosphate. ATP + D-Ribose 5-phosphate <=> AMP + 5-Phospho-alpha-D-ribose 1-diphosphate (R01049, EC 2.7.6.1). Catalysed by ribose-phosphate pyrophosphokinase: prs (CHELV3228_1427).
- D-Fructose 1,6-bisphosphate => D-Fructose 6-phosphate. D-Fructose 1,6-bisphosphate + H2O <=> D-Fructose 6-phosphate + Orthophosphate (R00762, EC 3.1.3.11). Catalysed by fructose-1,6-bisphosphatase I: fbp (CHELV3228_0922).
- alpha-D-Glucose 6-phosphate <=> beta-D-Fructose 6-phosphate (R02740, EC 5.3.1.9). Catalysed by glucose-6-phosphate isomerase: pgi.
- alpha-D-Ribose 1-phosphate <=> D-Ribose 5-phosphate (R01057, EC 5.4.2.2). Catalysed by phosphomannomutase / phosphoglucomutase: CHELV3228_0157.

This pathway is Pentose phosphate pathway - Campylobacter helveticus.
KEGG pathway chv00030
Class: Metabolism > Carbohydrate metabolism

The pentose phosphate pathway is a process of glucose turnover that produces NADPH as reducing equivalents and pentoses as essential parts of nucleotides. There are two different phases in the pathway. One is irreversible oxidative phase in which glucose-6P is converted to ribulose-5P by oxidative decarboxylation, and NADPH is generated. The other is reversible non-oxidative phase in which phosphorylated sugars are interconverted to generate xylulose-5P, ribulose-5P, and ribose-5P. Phosphoribosyl pyrophosphate (PRPP) formed from ribose-5P is an activated compound used in the biosynthesis of histidine and purine/pyrimidine nucleotides. This pathway map also shows the Entner-Doudoroff pathway where 6-P-gluconate is dehydrated and then cleaved into pyruvate and glyceraldehyde-3P.

Modules complete in this genome:
- PRPP biosynthesis, ribose-5P => PRPP (M00005)
- Pentose phosphate pathway, non-oxidative phase, fructose-6P => ribose-5P (M00007)
